Organism: Kalanchoe fedtschenkoi
Source: KfedtschenkoiCyc enzyme list, placed on PMN pathways by enzyme name (computationally predicted pathway/genome database)

Steps:
1. uracil + NADPH + H+ => 5,6-dihydrouracil + NADP+ (EC 1.3.1.2)
   enzyme: dihydropyrimidine dehydrogenase, encoded by Kaladp0822s0011
2. H2O + 5,6-dihydrouracil => H+ + 3-ureidopropanoate (EC 3.5.2.2)
   enzyme: dihydropyrimidinase, encoded by Kaladp0606s0006, Kaladp0011s0039, Kaladp0037s0305
3. 3-ureidopropanoate + H2O + 2 H+ => β-alanine + ammonium + CO2 (EC 3.5.1.6)
   no enzyme is linked to this step in the database

Genes (4): Kaladp0822s0011, Kaladp0606s0006, Kaladp0011s0039, Kaladp0037s0305

Pathway name: uracil degradation I (reductive)

Identifier: PWY-3982
Synonyms: β-alanine biosynthesis
Pathway class: β Alanine Biosynthesis; Uracil Degradation
Linked pathways: uracil -> pyrimidine deoxyribonucleosides degradation
Evidence in the reference record: computational

Summary (from the reference record of this pathway):
General Information: Pyrimidines can be catabolized through three different pathways. The best characterized is the reductive pathway (this pathway and thymine degradation(reductive)) in which pyrimidines are reduced toβ-amino acids, CO2 and ammonia. The pathway is found in mammals, microorganisms and plants [PMID 13428755, 13416173, 8650301]. The oxidative pathway is only found in a few bacterial species and has not been characterized nearly as well. In it uracil is converted to urea and malonate via barbiturate [PMID 12981104, 14955523]. A third pathway has recently been discovered in E. coli and other bacteria, but has not been characterized yet [PMID 16540542]. β-alanine is a central component of (R)-pantothenate and γ-butyrobetaine biosynthesis. In bacteria the synthesis of β-alanine occurs through the decarboxylation of L-aspartate. This route of biosynthesis however appears to be unique to prokaryotes and absent in eukaryotes. In several plants species as well as mammals β-alanine was shown to be derived from the degradation of uracil [PMID 8650301]. Radiotracer experiments in germinating grains of Triticum sativum and whole plants of Limonium latifolium showed that uracil can be efficiently converted to the β-alanine. Experiments in Arabidopsis plants indicate that pyrimidine degradation may play an important role in re-allocating nitrogen stored in pyrimidines to general nitrogen metabolism pathways under conditions of low nitrogen [PMID 19413687]. In Arabidopsis thaliana: In Arabidopsis thaliana, at least three different enzymes have been linked to this pathway based on mutant phenotypes. Mutant plants (pyd1, pyd2, and pyd3) have increased levels of uracil and decreased release of labeled CO2 from C14-labeled uracil [PMID 19413687]. Furthermore, pyd2 and pyd3 mutants cannot survive on uracil as their sole nitrogen source indicating that these two enzymes are required for uracil catabolism. pyd1 mutants can survive on uracil and have a higher fraction of labeled uracil metabolized than the other two mutants suggesting that another may catalyze the first reaction in the pathway or that an alternative route of uracil degradation that still includes the second and and third reactions shown in this pathway [PMID 19413687]. Transcripts of all three Arabidopsis genes associated with this pathway (PYD1, 2, and 3), are up-regulated by growth under low nitrogen conditions or in the presence of high levels of uracil [PMID 19413687]. Currently, very little is known about the sub-cellular compartmentation of this pathway. But, the finding that PYD1 localizes to the plastid, PYD2 to the secretory system, and PYD3 to the cytosol indicates that this degradation pathway may be associated with more than one organelle [PMID 19413687] and that various intermediates may need to be transported during the catabolic process.
